Redox homeostasis > ascorbate-based redox regulation > ascorbate metabolism
Actinidia chinensis, MapMan bin assignment (PLAZA 5.0)

Identifier: 10.5.6
Parent bin: Redox homeostasis > ascorbate-based redox regulation
Child terms with annotated genes: Redox homeostasis > ascorbate-based redox regulation > ascorbate metabolism > L-galactose biosynthesis pathway (13); Redox homeostasis > ascorbate-based redox regulation > ascorbate metabolism > L-gulose and D-gluconorate biosynthesis pathways (2); Redox homeostasis > ascorbate-based redox regulation > ascorbate metabolism > ascorbate transporter (3)

Redox homeostasis > ascorbate-based redox regulation > ascorbate metabolism > L-galactose biosynthesis pathway (13):
- Actinidia02420
- Actinidia36324
- Actinidia32270
- Actinidia02374
- Actinidia39274
- Actinidia09997
- Actinidia26306
- Actinidia11890
- Actinidia17639
- Actinidia04499
- Actinidia40102
- Actinidia39175
- Actinidia36370

Redox homeostasis > ascorbate-based redox regulation > ascorbate metabolism > L-gulose and D-gluconorate biosynthesis pathways (2):
Actinidia13320, Actinidia28090

Redox homeostasis > ascorbate-based redox regulation > ascorbate metabolism > ascorbate transporter (3):
Actinidia34450, Actinidia10038, Actinidia20896
